Organism: Glycine max
Source: MapMan bin assignment (PLAZA 5.0)

Genes assigned to this bin (2):
- LOC100814071 (trafficking protein particle complex subunit 1-like)
- LOC100819825 (sybindin-like family protein)

MapMan bin: Vesicle trafficking > ER export trafficking > vesicle tethering > TRAPP-I tethering complex > component TRAPPC1/BET5
Identifier: 22.1.3.1.1
Parent bin: Vesicle trafficking > ER export trafficking > vesicle tethering > TRAPP-I tethering complex
